# Klebsiella pneumoniae LS358

Carbohydrate-active enzymes of this genome, by CAZy family (locus or protein name [GenBank protein]).
Taxonomy ID: 573
Lineage: cellular organisms; Bacteria; Pseudomonadati; Pseudomonadota; Gammaproteobacteria; Enterobacterales; Enterobacteriaceae; Klebsiella; complex; Klebsiella pneumoniae
Glycoside Hydrolases (GH) in 59 proteins; GlycosylTransferases (GT) in 37 proteins; Polysaccharide Lyases (PL) in 1 proteins; Carbohydrate Esterases (CE) in 5 proteins; Carbohydrate-Binding Modules (CBM) in 13 proteins

GH1 (8): C0077_17070 [AUN73880.1]; C0077_12710 [AUN73102.1]; C0077_18275 [AUN74101.1]; C0077_18185 [AUN74084.1]; C0077_07465 [AUN72132.1]; C0077_15780 [AUN73648.1]; C0077_19130 [AUN74262.1]; C0077_19545 [AUN74340.1]
GH2 (1): C0077_10920 (LacZ) [AUN72771.1]
GH3 (2): C0077_15740 [AUN73641.1]; C0077_08810 [AUN72376.1]
GH4 (7): C0077_09390 [AUN72481.1]; C0077_01290 [AUN71018.1]; C0077_23480 [AUN75076.1]; C0077_09780 [AUN72556.1]; C0077_23090 [AUN75005.1]; C0077_11330 [AUN72847.1]; C0077_00620 [AUN70895.1]
GH5+CBM35 (1): C0077_18280 [AUN74102.1]
GH8 (2): C0077_22385 [AUN74874.1]; C0077_22345 [AUN74867.1]
GH13 (4): C0077_14995 [AUN73514.1]; C0077_01300 (TreC) [AUN71020.1]; C0077_22645 [AUN74921.1]; C0077_12080 [AUN72985.1]
GH18 (1): C0077_09215 [AUN72447.1]
GH23 (5): C0077_02520 [AUN75375.1]; C0077_19905 [AUN74410.1]; C0077_00300 [AUN70836.1]; C0077_17395 [AUN73944.1]; C0077_14370 [AUN73402.1]
GH23+CBM50+CBM50 (1): C0077_03765 [AUN71463.1]
GH24 (1): C0077_05300 [AUN71749.1]
GH31 (2): C0077_23100 [AUN75007.1]; C0077_07495 [AUN72137.1]
GH32 (2): C0077_05625 [AUN71804.1]; C0077_19190 [AUN75545.1]
GH36 (1): C0077_24020 [AUN75177.1]
GH37 (2): C0077_22275 (TreF) [AUN74854.1]; C0077_14360 (TreA) [AUN73400.1]
GH42 (2): C0077_04855 [AUN71665.1]; C0077_01105 [AUN70982.1]
GH43 (1): C0077_03185 [AUN71361.1]
GH43+CBM91 (2): C0077_20010 [AUN74430.1]; C0077_01745 [AUN71096.1]
GH53 (1): C0077_04850 [AUN71664.1]
GH77 (1): C0077_21830 [AUN74769.1]
GH102 (1): C0077_18760 [AUN74192.1]
GH103 (1): C0077_18100 [AUN74067.1]
GH105 (1): C0077_14830 [AUN73484.1]
GH186 (2): C0077_08590 (MdoG) [AUN72336.1]; C0077_12620 (MdoD) [AUN73084.1]
GHnc (2): C0077_22635 [AUN74919.1]; C0077_08765 [AUN75439.1]
GT2 (8): C0077_22355 (BcsA) [AUN74868.1]; C0077_22805 [AUN74953.1]; C0077_22405 (BcsA) [AUN74878.1]; C0077_08595 [AUN72337.1]; C0077_22870 [AUN74964.1]; C0077_22155 [AUN74832.1]; C0077_22880 [AUN74966.1]; C0077_00670 (PgaC) [AUN70904.1]
GT4 (3): C0077_08255 [AUN72276.1]; C0077_22860 [AUN74962.1]; C0077_22865 [AUN74963.1]
GT4+GT2 (1): C0077_01725 [AUN71093.1]
GT5 (1): C0077_21885 [AUN74780.1]
GT9 (5): C0077_22845 (fragment) [AUN75573.1]; C0077_22855 (RfaQ) [AUN74961.1]; C0077_22830 [AUN74958.1]; C0077_09120 [AUN72428.1]; C0077_22825 [AUN74957.1]
GT19 (1): C0077_03615 [AUN71440.1]
GT20 (1): C0077_14845 [AUN73487.1]
GT26 (1): C0077_24510 [AUN75265.1]
GT28 (1): C0077_03085 (MurG) [AUN71341.1]
GT30 (1): C0077_22875 [AUN74965.1]
GT35 (2): C0077_21880 [AUN74779.1]; C0077_21835 [AUN74770.1]
GT51 (4): C0077_20975 [AUN74611.1]; C0077_21735 [AUN74751.1]; C0077_03455 (MrcB) [AUN71409.1]; C0077_17225 [AUN73911.1]
GT56 (1): C0077_24500 [AUN75263.1]
GT73 (1): C0077_22835 [AUN74959.1]
GT83 (1): C0077_22140 [AUN74829.1]
GT119 (2): C0077_03080 [AUN71340.1]; C0077_06495 [AUN71967.1]
GT120 (1): C0077_24505 [AUN75264.1]
GT121 (1): C0077_22840 [AUN75572.1]
PL22 (1): C0077_19215 [AUN74278.1]
CE4 (1): C0077_11825 [AUN72936.1]
CE4+GH153 (1): C0077_00675 (PgaB) [AUN75358.1]
CE8 (1): C0077_07140 [AUN72070.1]
CE9 (1): C0077_06660 [AUN71991.1]
CE11 (1): C0077_03115 (LpxC) [AUN71347.1]
CBM34+GH13 (1): C0077_04395 [AUN71577.1]
CBM41+CBM48+GH13 (1): C0077_03435 [AUN71406.1]
CBM48+GH13 (2): C0077_21895 [AUN74782.1]; C0077_21900 [AUN74783.1]
CBM50 (4): C0077_18450 [AUN74133.1]; C0077_19475 [AUN74326.1]; C0077_14740 [AUN73466.1]; C0077_11480 [AUN72875.1]